One subsystem of EMBL GEMs Aerococcus sanguinicola CCUG43001, a genome-scale metabolic model of Aerococcus sanguinicola CCUG43001: 3 reactions and 1 gene.
The model file names no subsystems; reactions are grouped by the subsystem or pathway that their identifiers have in BiGG, VMH, KEGG or MetaCyc, so a group may be only a fragment of its pathway.

1. Deoxyadenosine kinase, EC 2.7.1.76
   ATP + Deoxyadenosine => ADP + DAMP + H+  (cytosol)

2. Gnnuc, EC 3.2.2.8
   Guanosine + H2O => Guanine + D-Ribose  (cytosol)
   Genes: AWM72_RS02910

3. Nucleoside diphosphate kinase  ATPIDP, EC 2.7.4.6
   ATP + IDP => ADP + ITP  (cytosol)

Subsystem: Purine metabolism